One subsystem of EMBL GEMs Acetobacter indonesiensis 5H 1, a genome-scale metabolic model of Acetobacter indonesiensis 5H 1: 5 reactions and 8 genes.
The model file names no subsystems; reactions are grouped by the subsystem or pathway that their identifiers have in BiGG, VMH, KEGG or MetaCyc, so a group may be only a fragment of its pathway.

- H+ + D-Lactaldehyde + NADH <-> (R)-Propane-1,2-diol + NAD+ in the cytosol. Lacaldehyde reductase (R-propane-1,2-diol forming) (EC 1.1.1.77), encoded by AIN02nite_RS12650.
- Dihydroxyacetone phosphate -> Methylglyoxal + Phosphate in the cytosol. Methylglyoxal synthase (EC 4.2.3.3), spontaneous (no gene).
- H+ + Methylglyoxal + NADPH -> Acetol + NADP+ in the cytosol. Aldose reductase (methylglyoxal) (EC 1.1.1.-), encoded by AIN02nite_RS02820 or AIN02nite_RS01590 or AIN02nite_RS07775 or AIN02nite_RS04785.
- Reduced glutathione + Methylglyoxal -> (R)-S-Lactoylglutathione in the cytosol. Lactoylglutathione lyase (EC 4.4.1.5), encoded by gloA.
- H2O + (R)-S-Lactoylglutathione -> Reduced glutathione + H+ + D-Lactate in the cytosol. Hydroxyacylglutathione hydrolase (EC 3.1.2.6), encoded by AIN02nite_RS04510 or AIN02nite_RS05315.

Genes: AIN02nite_RS02820, AIN02nite_RS01590, AIN02nite_RS07775, AIN02nite_RS04785, AIN02nite_RS04510, AIN02nite_RS05315, AIN02nite_RS12650, gloA

Subsystem: Methylglyoxal Metabolism